Xanthomonas euvesicatoria Xe173
===============================

Carbohydrate-active enzymes of this genome, by CAZy family (locus or protein name [GenBank protein]).
Taxonomy ID: 456327
Lineage: cellular organisms; Bacteria; Pseudomonadati; Pseudomonadota; Gammaproteobacteria; Lysobacterales; Lysobacteraceae; Xanthomonas
Glycoside Hydrolases (GH) in 96 proteins; GlycosylTransferases (GT) in 47 proteins; Polysaccharide Lyases (PL) in 6 proteins; Carbohydrate Esterases (CE) in 6 proteins; Carbohydrate-Binding Modules (CBM) in 15 proteins

GH1 (1): ABZP12_00518 [XHI63407.1]
GH2 (4): ABZP12_00043 [XHI62940.1]; ABZP12_02891 [XHI65749.1]; ABZP12_01155 [XHI64040.1]; ABZP12_00940 [XHI63828.1]
GH3 (6): ABZP12_02417 [XHI65283.1]; ABZP12_02742 [XHI65601.1]; ABZP12_01154 [XHI64039.1]; ABZP12_00061 [XHI62958.1]; ABZP12_02864 [XHI65722.1]; ABZP12_00396 [XHI63286.1]
GH5 (5): ABZP12_04179 [XHI67015.1]; ABZP12_04178 [XHI67014.1]; ABZP12_04177 [XHI67013.1]; ABZP12_03881 [XHI66717.1]; ABZP12_02413 [XHI65279.1]
GH5+CBM2 (1): ABZP12_03583 [XHI66424.1]
GH8 (1): ABZP12_00734 [XHI63622.1]
GH9 (1): ABZP12_01652 [XHI64531.1]
GH10 (3): ABZP12_00044 [XHI62941.1]; ABZP12_00041 [XHI62938.1]; ABZP12_00040 [XHI62937.1]
GH12 (1): ABZP12_00741 [XHI63629.1]
GH13 (7): ABZP12_01561 [XHI64442.1]; ABZP12_01566 [XHI64447.1]; ABZP12_03399 (fragment) [XHI66240.1]; ABZP12_04076 [XHI66912.1]; ABZP12_00756 [XHI63644.1]; ABZP12_04077 [XHI66913.1]; ABZP12_03792 [XHI66630.1]
GH15 (3): ABZP12_01033 [XHI63920.1]; ABZP12_03036 [XHI65893.1]; ABZP12_00217 [XHI63114.1]
GH18 (1): ABZP12_01157 [XHI64042.1]
GH19 (1): ABZP12_03755 [XHI66593.1]
GH20 (1): ABZP12_01156 [XHI64041.1]
GH23 (3): ABZP12_03155 [XHI66009.1]; ABZP12_01724 [XHI64603.1]; ABZP12_00689 [XHI63577.1]
GH23+CBM50 (1): ABZP12_01476 [XHI64361.1]
GH28 (2): ABZP12_03527 [XHI66368.1]; ABZP12_01788 [XHI64666.1]
GH29 (2): ABZP12_01158 [XHI64043.1]; ABZP12_02893 [XHI65751.1]
GH30 (2): ABZP12_03037 [XHI65894.1]; ABZP12_03285 [XHI66126.1]
GH31 (1): ABZP12_02436 [XHI65301.1]
GH33 (1): ABZP12_01147 [XHI64032.1]
GH35 (3): ABZP12_01151 [XHI64036.1]; ABZP12_02437 [XHI65302.1]; ABZP12_01624 [XHI64503.1]
GH37 (1): ABZP12_03592 [XHI66433.1]
GH43 (2): ABZP12_01631 [XHI64510.1]; ABZP12_00036 [XHI62933.1]
GH43+CBM91 (4): ABZP12_00062 [XHI62959.1]; ABZP12_04066 [XHI66902.1]; ABZP12_02928 [XHI65786.1]; ABZP12_00112 [XHI63009.1]
GH51 (1): ABZP12_02918 [XHI65776.1]
GH53 (2): ABZP12_02890 [XHI65748.1]; ABZP12_03637 (fragment) [XHI66478.1]
GH67 (1): ABZP12_00065 [XHI62962.1]
GH73 (1): ABZP12_02216 [XHI65083.1]
GH74 (1): ABZP12_02439 [XHI65304.1]
GH77 (1): ABZP12_03793 [XHI66631.1]
GH84 (1): ABZP12_00338 [XHI63233.1]
GH92 (4): ABZP12_04228 [XHI67064.1]; ABZP12_00777 [XHI63665.1]; ABZP12_03034 [XHI65891.1]; ABZP12_01152 [XHI64037.1]
GH94 (1): ABZP12_00100 [XHI62997.1]
GH95 (2): ABZP12_02435 [XHI65300.1]; ABZP12_01817 [XHI64694.1]
GH97 (2): ABZP12_01563 [XHI64444.1]; ABZP12_00939 [XHI63827.1]
GH98+CBM35 (1): ABZP12_03379 [XHI66220.1]
GH103 (3): ABZP12_03526 [XHI66367.1]; ABZP12_04303 [XHI67139.1]; ABZP12_01917 [XHI64793.1]
GH108 (1): ABZP12_02597 [XHI65458.1]
GH113 (1): ABZP12_00727 [XHI63615.1]
GH115 (1): ABZP12_00101 [XHI62998.1]
GH121 (1): ABZP12_01630 [XHI64509.1]
GH125 (1): ABZP12_01153 [XHI64038.1]
GH144 (1): ABZP12_01848 [XHI64724.1]
GH146 (1): ABZP12_01635 [XHI64514.1]
GH158 (1): ABZP12_03404 [XHI66245.1]
GH186 (1): ABZP12_00011 [XHI62908.1]
GHnc (3): ABZP12_01555 [XHI64436.1]; ABZP12_00625 [XHI63513.1]; ABZP12_03805 [XHI66643.1]
GT1 (2): ABZP12_00346 [XHI63241.1]; ABZP12_01596 [XHI64476.1]
GT2 (12): ABZP12_01181 [XHI64066.1]; ABZP12_00545 [XHI63434.1]; ABZP12_03578 [XHI66419.1]; ABZP12_00731 [XHI63619.1]; ABZP12_01594 [XHI64474.1]; ABZP12_00662 [XHI63550.1]; ABZP12_00358 [XHI63253.1]; ABZP12_00725 [XHI63613.1]; ABZP12_00723 [XHI63611.1]; ABZP12_02519 [XHI65381.1]; ABZP12_00462 [XHI63352.1]; ABZP12_00212 [XHI63109.1]
GT2+GT2 (1): ABZP12_02241 [XHI65108.1]
GT2+GTnc (1): ABZP12_01124 [XHI64009.1]
GT4 (6): ABZP12_00779 [XHI63667.1]; ABZP12_02512 [XHI65374.1]; ABZP12_00520 [XHI63409.1]; ABZP12_02513 [XHI65375.1]; ABZP12_03180 [XHI66026.1]; ABZP12_01583 [XHI64463.1]
GT4+GT4 (2): ABZP12_00652 [XHI63540.1]; ABZP12_00656 [XHI63544.1]
GT5 (1): ABZP12_03796 [XHI66634.1]
GT9 (1): ABZP12_03139 [XHI65994.1]
GT19 (1): ABZP12_02784 [XHI65642.1]
GT20 (1): ABZP12_01032 [XHI63919.1]
GT25 (1): ABZP12_04016 [XHI66852.1]
GT26 (1): ABZP12_01588 [XHI64468.1]
GT28 (1): ABZP12_03417 [XHI66258.1]
GT30 (1): ABZP12_00782 [XHI63670.1]
GT32 (1): ABZP12_01657 [XHI64536.1]
GT41 (1): ABZP12_03276 [XHI66117.1]
GT51 (4): ABZP12_01125 [XHI64010.1]; ABZP12_03071 [XHI65928.1]; ABZP12_00869 [XHI63757.1]; ABZP12_01180 [XHI64065.1]
GT70 (1): ABZP12_01586 [XHI64466.1]
GT94 (1): ABZP12_01584 [XHI64464.1]
GT119 (2): ABZP12_03418 [XHI66259.1]; ABZP12_03528 [XHI66369.1]
GT121 (2): ABZP12_00461 [XHI63351.1]; ABZP12_00780 [XHI63668.1]
GTnc (2): ABZP12_00718 (fragment) [XHI63606.1]; ABZP12_03463 [XHI66304.1]
PL1 (4): ABZP12_00688 (fragment) [XHI63576.1]; ABZP12_01229 (fragment) [XHI64114.1]; ABZP12_01789 (fragment) [XHI64667.1]; ABZP12_01230 (fragment) [XHI64115.1]
PL4 (1): ABZP12_00742 [XHI63630.1]
PL9 (1): ABZP12_01962 [XHI64835.1]
CE4 (1): ABZP12_03932 [XHI66768.1]
CE9 (1): ABZP12_03478 [XHI66319.1]
CE11 (1): ABZP12_03411 [XHI66252.1]
CE12 (1): ABZP12_04061 [XHI66897.1]
CE20 (2): ABZP12_02438 [XHI65303.1]; ABZP12_00064 [XHI62961.1]
CBM48+GH13 (5): ABZP12_03794 [XHI66632.1]; ABZP12_03790 [XHI66628.1]; ABZP12_04075 [XHI66911.1]; ABZP12_03795 [XHI66633.1]; ABZP12_01002 [XHI63889.1]
CBM50 (3): ABZP12_00420 [XHI63310.1]; ABZP12_00456 [XHI63346.1]; ABZP12_02482 [XHI65344.1]